FMN biosynthesis in Sulfurifustis variabilis

Class: Cofactor biosynthesis. Proteins placed by automatic annotation (unreviewed entries).

Sub-pathway: FMN from riboflavin (ATP route)
Step 1 of 1: riboflavin kinase (EC 2.7.1.26); FAD synthase (EC 2.7.7.2). Genes: SVA_1119 (A0A1B4V2X0)
  riboflavin + ATP = FMN + ADP + H(+) [RHEA:14357]
  FMN + ATP + H(+) = FAD + diphosphate [RHEA:17237]
